Pathway: Porphyrin metabolism - Desulforamulus ruminis
KEGG pathway dru00860
Organism: Desulforamulus ruminis (Prokaryotes > Bacteria > Clostridia > Desulforamulus)
Genes are placed on KEGG's reference pathway by orthology. The organism may not use every step.
Class: Metabolism > Metabolism of cofactors and vitamins

Porphyrins are a group of chemical compounds with the backbone ring structure consisting of four linked pyrrole units. Metal complexes of porphyrins, as well as those of corrinoids with the one-carbon shorter ring structure, play important biological roles. They include iron-containing heme, magnesium-containing chlorophyll, nickel-containing coenzyme F430 and cobalt-containing cobamide (such as vitamin B12 coenzyme) as shown in this map.

[Cobalamin biosynthesis, anaerobic, uroporphyrinogen III => sirohydrochlorin => cobyrinate a,c-diamide (module M00924, complete in this genome)]
1) Uroporphyrinogen III => Precorrin 2. 2 S-Adenosyl-L-methionine + Uroporphyrinogen III <=> 2 S-Adenosyl-L-homocysteine + Precorrin 2 (R03194, EC 2.1.1.107). Catalysed by uroporphyrinogen III methyltransferase / synthase: Desru_1622.
2) Precorrin 2 => Sirohydrochlorin. Precorrin 2 + NAD+ <=> Sirohydrochlorin + NADH + H+ (R03947, EC 1.3.1.76). Catalysed by precorrin-2 dehydrogenase: Desru_1619.
3) Sirohydrochlorin => Cobalt-sirohydrochlorin. Sirohydrochlorin + Cobalt ion <=> Cobalt-sirohydrochlorin + 2 H+ (R05807, EC 4.99.1.3). Catalysed by sirohydrochlorin cobaltochelatase: Desru_0889.
4) Cobalt-sirohydrochlorin => Cobalt-factor III. Cobalt-sirohydrochlorin + S-Adenosyl-L-methionine <=> Cobalt-factor III + S-Adenosyl-L-homocysteine (R05808, EC 2.1.1.151). Catalysed by precorrin-2/cobalt-factor-2 C20-methyltransferase: Desru_0888.
5) Cobalt-factor III => Cobalt-precorrin 4. S-Adenosyl-L-methionine + Cobalt-factor III + Reduced acceptor <=> S-Adenosyl-L-homocysteine + Cobalt-precorrin 4 + Acceptor (R11580, EC 2.1.1.272). Catalysed by precorrin-3B C17-methyltransferase / cobalt-factor III methyltransferase: Desru_0904.
6) Cobalt-precorrin 4 => Cobalt-precorrin 5A. Cobalt-precorrin 4 + S-Adenosyl-L-methionine <=> Cobalt-precorrin 5A + S-Adenosyl-L-homocysteine (R05810, EC 2.1.1.271). Catalysed by precorrin-4/cobalt-precorrin-4 C11-methyltransferase: Desru_0902.
7) Cobalt-precorrin 5A => Cobalt-precorrin 5B. Cobalt-precorrin 5A + H2O <=> Cobalt-precorrin 5B + Acetaldehyde (R07772, EC 3.7.1.12). Catalysed by cobalt-precorrin 5A hydrolase: Desru_0903.
8) Cobalt-precorrin 5B => Cobalt-precorrin 6. Cobalt-precorrin 5B + S-Adenosyl-L-methionine <=> Cobalt-precorrin 6 + S-Adenosyl-L-homocysteine (R07773, EC 2.1.1.195). Catalysed by cobalt-precorrin-5B (C1)-methyltransferase: Desru_0899.
9) Cobalt-precorrin 6 => Cobalt-dihydro-precorrin 6. Cobalt-precorrin 6 + NADH + H+ <=> Cobalt-dihydro-precorrin 6 + NAD+ (R05812, EC 1.3.1.106). Catalysed by precorrin-6A/cobalt-precorrin-6A reductase: Desru_0905.
10) Cobalt-dihydro-precorrin 6 => Cobalt-precorrin 7. Cobalt-dihydro-precorrin 6 + S-Adenosyl-L-methionine <=> Cobalt-precorrin 7 + S-Adenosyl-L-homocysteine + CO2 (R07774, EC 2.1.1.196). Catalysed by cobalt-precorrin-6B (C15)-methyltransferase: Desru_0901.
11) Cobalt-precorrin 7 => Cobalt-precorrin 8. Cobalt-precorrin 7 + S-Adenosyl-L-methionine <=> Cobalt-precorrin 8 + S-Adenosyl-L-homocysteine (R07775, EC 2.1.1.289). Catalysed by cobalt-precorrin-7 (C5)-methyltransferase: Desru_0900.
12) Cobalt-precorrin 8 <=> Cobyrinate (R05814, EC 5.4.99.60). Catalysed by precorrin-8X/cobalt-precorrin-8 methylmutase: Desru_0907.
13) Cobyrinate => Cob(II)yrinate a,c diamide. Cobyrinate + 2 L-Glutamine + 2 ATP + 2 H2O <=> Cob(II)yrinate a,c diamide + 2 L-Glutamate + 2 ADP + 2 Orthophosphate (R05815, EC 6.3.5.11). Catalysed by cobyrinic acid a,c-diamide synthase: Desru_0898, Desru_3733.

[Heme biosynthesis, archaea, siroheme => heme (module M00847, complete in this genome)]
1) Siroheme => 12,18-Didecarboxysiroheme. Siroheme <=> 12,18-Didecarboxysiroheme + 2 CO2 (R12000, EC 4.1.1.111). Catalysed by siroheme decarboxylase: Desru_1626, Desru_1627.
2) 12,18-Didecarboxysiroheme <=> Fe-coproporphyrin III (R12001). Catalysed by Fe-coproporphyrin III synthase: Desru_0438, Desru_1623.
3) Fe-coproporphyrin III => Heme. Fe-coproporphyrin III + 2 S-Adenosyl-L-methionine <=> Heme + 2 CO2 + 2 5'-Deoxyadenosine + 2 L-Methionine (R12002, EC 1.3.98.6). Catalysed by AdoMet-dependent heme synthase: Desru_1625.

[Cobalamin biosynthesis, cobyrinate a,c-diamide => cobalamin (module M00122, partly present)]
1) Cob(II)yrinate a,c diamide => Adenosyl cobyrinate a,c diamide. 2 ATP + 2 Cob(II)yrinate a,c diamide + [Reduced NADPH---hemoprotein reductase] <=> 2 Triphosphate + 2 Adenosyl cobyrinate a,c diamide + [Oxidized NADPH---hemoprotein reductase] (R12184, EC 2.5.1.17). Catalysed by cob(I)alamin adenosyltransferase: Desru_0121.
2) Adenosyl cobyrinate a,c diamide => Adenosyl cobyrinate hexaamide. Adenosyl cobyrinate a,c diamide + 4 L-Glutamine + 4 ATP + 4 H2O <=> Adenosyl cobyrinate hexaamide + 4 L-Glutamate + 4 Orthophosphate + 4 ADP (R05225, EC 6.3.5.10). Catalysed by adenosylcobyric acid synthase: Desru_0908.
3) Adenosyl cobyrinate hexaamide => Adenosyl cobinamide. ATP + Adenosyl cobyrinate hexaamide + (R)-1-Aminopropan-2-ol <=> ADP + Orthophosphate + Adenosyl cobinamide (R07302, EC 6.3.1.10). Catalysed by adenosylcobinamide-phosphate synthase: Desru_0909.
4) Adenosyl cobinamide => Adenosyl cobinamide phosphate. Adenosyl cobinamide + ATP <=> Adenosyl cobinamide phosphate + ADP (R05221, EC 2.7.1.156). Catalysed by adenosylcobinamide kinase / adenosylcobinamide-phosphate guanylyltransferase: Desru_1954. Alternatively: Adenosyl cobinamide + GTP <=> Adenosyl cobinamide phosphate + GDP (R06558, EC 2.7.1.156). Catalysed by adenosylcobinamide kinase / adenosylcobinamide-phosphate guanylyltransferase: Desru_1954.
Alternative to steps 3-4: Adenosyl cobyrinate hexaamide => Adenosyl cobinamide phosphate. Adenosyl cobyrinate hexaamide + D-1-Aminopropan-2-ol O-phosphate + ATP <=> Adenosyl cobinamide phosphate + ADP + Orthophosphate (R06529, EC 6.3.1.10). Catalysed by adenosylcobinamide-phosphate synthase: Desru_0909.
5) Adenosyl cobinamide phosphate => Adenosine-GDP-cobinamide. Adenosyl cobinamide phosphate + GTP <=> Adenosine-GDP-cobinamide + Diphosphate (R05222, EC 2.7.7.62). Catalysed by adenosylcobinamide kinase / adenosylcobinamide-phosphate guanylyltransferase: Desru_1954.
6) New starting compound: Dimethylbenzimidazole => N1-(5-Phospho-alpha-D-ribosyl)-5,6-dimethylbenzimidazole. Nicotinate D-ribonucleotide + Dimethylbenzimidazole <=> Nicotinate + N1-(5-Phospho-alpha-D-ribosyl)-5,6-dimethylbenzimidazole + H+ (R04148, EC 2.4.2.21). Catalysed by nicotinate-nucleotide--dimethylbenzimidazole phosphoribosyltransferase: Desru_0890.
7) N1-(5-Phospho-alpha-D-ribosyl)-5,6-dimethylbenzimidazole => alpha-Ribazole. Reaction R04594. No gene is listed for this step.
8) Adenosine-GDP-cobinamide + alpha-Ribazole => Cobamide coenzyme. Cobamide coenzyme + GMP <=> Adenosine-GDP-cobinamide + alpha-Ribazole (R05223, EC 2.7.8.26). Catalysed by adenosylcobinamide-GDP ribazoletransferase: Desru_0910.

[Siroheme biosynthesis, glutamyl-tRNA => siroheme (module M00846, partly present)]
1) L-Glutamyl-tRNA(Glu) => (S)-4-Amino-5-oxopentanoate. L-Glutamyl-tRNA(Glu) + NADPH + H+ <=> (S)-4-Amino-5-oxopentanoate + tRNA(Glu) + NADP+ (R04109, EC 1.2.1.70). Catalysed by glutamyl-tRNA reductase: Desru_1620.
2) (S)-4-Amino-5-oxopentanoate => 5-Aminolevulinate. 5-Aminolevulinate <=> (S)-4-Amino-5-oxopentanoate (R02272, EC 5.4.3.8). Catalysed by glutamate-1-semialdehyde 2,1-aminomutase: Desru_1628.
3) 5-Aminolevulinate => Porphobilinogen. 2 5-Aminolevulinate <=> Porphobilinogen + 2 H2O (R00036, EC 4.2.1.24). Catalysed by porphobilinogen synthase: Desru_1624.
4) Porphobilinogen => Hydroxymethylbilane. 4 Porphobilinogen + H2O <=> Hydroxymethylbilane + 4 Ammonia (R00084, EC 2.5.1.61). Catalysed by hydroxymethylbilane synthase: Desru_1621.
5) Hydroxymethylbilane => Uroporphyrinogen III. Hydroxymethylbilane <=> Uroporphyrinogen III + H2O (R03165, EC 4.2.1.75). Catalysed by uroporphyrinogen III methyltransferase / synthase: Desru_1622.
6) Uroporphyrinogen III => Precorrin 2. Reaction R03194 (Desru_1622), as in step 1 of module M00924.
7) Precorrin 2 => Sirohydrochlorin. Reaction R03947 (Desru_1619), as in step 2 of module M00924.
8) Sirohydrochlorin => Siroheme. Reaction R02864. No gene is listed for this step.

[Cobalamin biosynthesis, aerobic, uroporphyrinogen III => precorrin 2 => cobyrinate a,c-diamide (module M00925, partly present)]
1) Uroporphyrinogen III => Precorrin 2. Reaction R03194 (Desru_1622), as in step 1 of module M00924.
2) Precorrin 2 => Precorrin 3A. S-Adenosyl-L-methionine + Precorrin 2 <=> S-Adenosyl-L-homocysteine + Precorrin 3A + H+ (R03948, EC 2.1.1.130). Catalysed by precorrin-2/cobalt-factor-2 C20-methyltransferase: Desru_0888.
3) Precorrin 3A => Precorrin 3B. Reaction R05217. No gene is listed for this step.
4) Precorrin 3B => Precorrin 4. S-Adenosyl-L-methionine + Precorrin 3B <=> S-Adenosyl-L-homocysteine + Precorrin 4 (R05180, EC 2.1.1.131). Catalysed by precorrin-3B C17-methyltransferase / cobalt-factor III methyltransferase: Desru_0904.
5) Precorrin 4 => Precorrin 5. S-Adenosyl-L-methionine + Precorrin 4 <=> S-Adenosyl-L-homocysteine + Precorrin 5 (R05181, EC 2.1.1.133). Catalysed by precorrin-4/cobalt-precorrin-4 C11-methyltransferase: Desru_0902.
6) Precorrin 5 => Precorrin 6X. Reaction R05219. No gene is listed for this step.
7) Precorrin 6X => Precorrin 6Y. Precorrin 6Y + NADP+ <=> Precorrin 6X + NADPH + H+ (R05150, EC 1.3.1.54). Catalysed by precorrin-6A/cobalt-precorrin-6A reductase: Desru_0905.
8) Precorrin 6Y => Precorrin 8X. Reaction R05149. No gene is listed for this step.
9) Precorrin 8X <=> Hydrogenobyrinate (R05177, EC 5.4.99.61). Catalysed by precorrin-8X/cobalt-precorrin-8 methylmutase: Desru_0907.
10) Hydrogenobyrinate => Hydrogenobyrinate a,c diamide. Hydrogenobyrinate + 2 L-Glutamine + 2 ATP + 2 H2O <=> Hydrogenobyrinate a,c diamide + 2 Orthophosphate + 2 L-Glutamate + 2 ADP (R05224, EC 6.3.5.9). Catalysed by cobyrinic acid a,c-diamide synthase: Desru_0898, Desru_3733.
11) Hydrogenobyrinate a,c diamide => Cob(II)yrinate a,c diamide. Reaction R05227. No gene is listed for this step.

[Further reactions]
Uroporphyrinogen III => Coproporphyrinogen III. Uroporphyrinogen III <=> Coproporphyrinogen III + 4 CO2 (R03197, EC 4.1.1.37). Catalysed by uroporphyrinogen decarboxylase: Desru_1516, Desru_1518.
Cob(I)yrinate a,c diamide => Adenosyl cobyrinate a,c diamide. Cob(I)yrinate a,c diamide + ATP <=> Adenosyl cobyrinate a,c diamide + Triphosphate (R05220, EC 2.5.1.17). Catalysed by cob(I)alamin adenosyltransferase: Desru_0121.
Uroporphyrinogen I => Coproporphyrinogen I. Uroporphyrinogen I <=> Coproporphyrinogen I + 4 CO2 (R04972, EC 4.1.1.37). Catalysed by uroporphyrinogen decarboxylase: Desru_1516, Desru_1518.
Cob(I)alamin => Cobamide coenzyme. ATP + Cob(I)alamin <=> Triphosphate + Cobamide coenzyme (R01492, EC 2.5.1.17). Catalysed by cob(I)alamin adenosyltransferase: Desru_0121.
L-Threonine => L-Threonine O-3-phosphate. L-Threonine + ATP <=> L-Threonine O-3-phosphate + ADP (R06531, EC 2.7.1.177). Catalysed by L-threonine kinase: Desru_0911.
L-Threonine O-3-phosphate => D-1-Aminopropan-2-ol O-phosphate. L-Threonine O-3-phosphate <=> D-1-Aminopropan-2-ol O-phosphate + CO2 (R06530, EC 4.1.1.81). Catalysed by threonine-phosphate decarboxylase: Desru_0912.
Cobinamide => Adenosyl cobinamide. ATP + Cobinamide <=> Triphosphate + Adenosyl cobinamide (R07268, EC 2.5.1.17). Catalysed by cob(I)alamin adenosyltransferase: Desru_0121.

[Compounds on the reference map, across all species]
L-Glutamate; Heme; Glycine; L-Threonine; Cobamide coenzyme; 5-Aminolevulinate; Bilirubin; Biliverdin; Cytochrome c; Cob(II)alamin; Siroheme; Cob(I)alamin; Porphobilinogen; Aquacob(III)alamin; Hydroxymethylbilane; Uroporphyrinogen III; Protoporphyrinogen IX; Hemoglobin; Chlorophyllide; Protoporphyrin; Precorrin 2; Uroporphyrin III; 4,5-Dioxopentanoate; Cyanocobalamin; Protochlorophyllide; L-Glutamyl-tRNA(Glu); Transferrin[Fe(II)]2; Dimethylbenzimidazole; Transferrin[Fe(III)]2; (R)-1-Aminopropan-2-ol; Coproporphyrinogen III; Aminoimidazole ribotide; Magnesium protoporphyrin; (S)-4-Amino-5-oxopentanoate; D-1-Aminopropan-2-ol O-phosphate; Magnesium protoporphyrin monomethyl ester; N1-(5-Phospho-alpha-D-ribosyl)-5,6-dimethylbenzimidazole; Chlorophyll a; Chlorophyll b; Uroporphyrinogen I; Uroporphyrin I; Coproporphyrinogen I; Coproporphyrin I; Coproporphyrin III; Precorrin 3A; Cobyrinate; Cobinamide; alpha-Ribazole; Coenzyme F430; Sirohydrochlorin; Apoferritin; Apotransferrin; Oxyhemoglobin; Myoglobin; Cytochrome a; Catalase; Peroxidase; (3Z)-Phycocyanobilin; Bilirubin beta-diglucuronide; L-Urobilinogen; I-Urobilinogen; D-Urobilinogen; L-Urobilin; Urobilin; D-Urobilin; Pheophytin a; Bacteriopheophytin; (3Z)-Phycoerythrobilin; (3Z)-Phytochromobilin; Precorrin 6Y; Precorrin 6X; Hydrogenobyrinate; Precorrin 3B; Precorrin 4; Precorrin 8X; Precorrin 5; Hydrogenobyrinate a,c diamide; Cob(II)yrinate a,c diamide; Cob(I)yrinate a,c diamide; Adenosyl cobyrinate a,c diamide; Adenosyl cobyrinate hexaamide; Adenosyl cobinamide; Adenosyl cobinamide phosphate; Adenosine-GDP-cobinamide; Bacteriochlorophyll a; Bacteriochlorophyll b; Cobalt-sirohydrochlorin; Cobalt-precorrin 4; Cobalt-precorrin 6; Cobalt-dihydro-precorrin 6; Cobalt-precorrin 8; 15,16-Dihydrobiliverdin; 13(1)-Hydroxy-magnesium-protoporphyrin IX 13-monomethyl ester; 13(1)-Oxo-magnesium-protoporphyrin IX 13-monomethyl ester; Divinylprotochlorophyllide; Divinyl chlorophyllide a; Divinylchlorophyll a; Zn-Bacteriochlorophyll a; L-Threonine O-3-phosphate; Fe2+; Fe3+; Heme A; Heme O; Cobalt-precorrin 5A; Cobalt-precorrin 5B; Cobalt-precorrin 7; 7(1)-Hydroxychlorophyllide a; Chlorophyllide b; Cobalt-factor III; Pheophorbide a; Red chlorophyll catabolite; Pyropheophorbide a; Primary fluorescent chlorophyll catabolite; 7(1)-Hydroxychlorophyll a; 3-Vinylbacteriochlorophyllide a; 3-Hydroxyethylbacteriochlorophyllide a; 3-Hydroxyethylchlorophyllide a; Bacteriochlorophyllide a; Bacteriochlorophyllide b; 8-Ethyl-12-methyl-3-vinylbacteriochlorophyllide d; Bacteriochlorophyllide d; Bacteriochlorophyllide c; Bacteriochlorophyll d; Bacteriochlorophyll c; Ferritin; 5-Oxo-delta-bilirubin; Geranylgeranyl bacteriochlorophyllide a; Fe-coproporphyrin III; 8,12-Diethyl-3-vinylbacteriochlorophyllide d; 12-Ethyl-8-propyl-3-vinylbacteriochlorophyllide d; 12-Ethyl-8-isobutyl-3-vinylbacteriochlorophyllide d; 8-Ethyl-12-methylbacteriochlorophyllide d; 8,12-Diethylbacteriochlorophyllide d; 12-Ethyl-8-propylbacteriochlorophyllide d; 12-Ethyl-8-isobutylbacteriochlorophyllide d; Geranylgeranyl bacteriochlorophyllide b; Nickel-sirohydrochlorin; Nickel-sirohydrochlorin a,c-diamide; 15,17(3)-Seco-F430-17(3)-acid; Bacteriochlorophyllide e; Biliverdin-IX-delta; Biliverdin-IX-beta; 5-Hydroxybenzimidazole; 12,18-Didecarboxysiroheme; Dihydro-heme d1; Heme d1; 5-Methoxybenzimidazole; 5-Methoxy-6-methylbenzimidazole

[Modules complete in this genome]
Heme biosynthesis, archaea, siroheme => heme (M00847)
Cobalamin biosynthesis, anaerobic, uroporphyrinogen III => sirohydrochlorin => cobyrinate a,c-diamide (M00924)

[Related pathways]
Purine metabolism; Alanine, aspartate and glutamate metabolism; Glycine, serine and threonine metabolism; Riboflavin metabolism
